S-adenosylmethioninamine biosynthesis in Colletotrichum graminicola M1.001

Class: Amine and polyamine biosynthesis. Proteins placed by automatic annotation (unreviewed entries).

Other members. Genes: GLRG_10006 (E3QVH4)
